Isopentenyl diphosphate biosynthesis via DXP pathway in Tateyamaria omphalii

Class: Isoprenoid biosynthesis. Proteins placed by automatic annotation (unreviewed entries).

Sub-pathway: isopentenyl diphosphate from 1-deoxy-D-xylulose 5-phosphate
Step 1 of 6: 1-deoxy-D-xylulose-5-phosphate reductoisomerase (EC 1.1.1.267). Genes: dxr (BWR18_06155, A0A1P8MT79)
  2-C-methyl-D-erythritol 4-phosphate + NADP(+) = 1-deoxy-D-xylulose 5-phosphate + NADPH + H(+) [RHEA:13717]
Step 2 of 6: 2-C-methyl-D-erythritol 4-phosphate cytidylyltransferase (EC 2.7.7.60). Genes: ispD (BWR18_07800, A0A1P8N0H9)
  2-C-methyl-D-erythritol 4-phosphate + CTP + H(+) = 4-CDP-2-C-methyl-D-erythritol + diphosphate [RHEA:13429]
Step 3 of 6: 4-(cytidine 5'-diphospho)-2-C-methyl-D-erythritol kinase (EC 2.7.1.148). Genes: ispE (BWR18_11770, A0A1P8MWI2)
  4-CDP-2-C-methyl-D-erythritol + ATP = 4-CDP-2-C-methyl-D-erythritol 2-phosphate + ADP + H(+) [RHEA:18437]
Step 4 of 6: 2-C-methyl-D-erythritol 2,4-cyclodiphosphate synthase (EC 4.6.1.12). Genes: ispF (BWR18_07805, A0A1P8MU81)
  4-CDP-2-C-methyl-D-erythritol 2-phosphate = 2-C-methyl-D-erythritol 2,4-cyclic diphosphate + CMP [RHEA:23864]
Step 5 of 6: (E)-4-hydroxy-3-methylbut-2-enyl-diphosphate synthase (flavodoxin) (EC 1.17.7.3). Genes: ispG (BWR18_05780, A0A1P8MT21)
  (2E)-4-hydroxy-3-methylbut-2-enyl diphosphate + oxidized [flavodoxin] + H2O + 2 H(+) = 2-C-methyl-D-erythritol 2,4-cyclic diphosphate + reduced [flavodoxin] [RHEA:43604]
Step 6 of 6: 4-hydroxy-3-methylbut-2-enyl diphosphate reductase (EC 1.17.7.4). Genes: ispH (BWR18_13680, A0A1P8MWZ3)
  dimethylallyl diphosphate + 2 oxidized [2Fe-2S]-[ferredoxin] + H2O = (2E)-4-hydroxy-3-methylbut-2-enyl diphosphate + 2 reduced [2Fe-2S]-[ferredoxin] + 2 H(+) [RHEA:24825]
  isopentenyl diphosphate + 2 oxidized [2Fe-2S]-[ferredoxin] + H2O = (2E)-4-hydroxy-3-methylbut-2-enyl diphosphate + 2 reduced [2Fe-2S]-[ferredoxin] + 2 H(+) [RHEA:24488]
